Pathway: Chemical carcinogenesis - DNA adducts - Monodelphis domestica (gray short-tailed opossum)
KEGG pathway mdo05204
Organism: Monodelphis domestica (gray short-tailed opossum) (Eukaryotes > Animals > Mammals > Didelphimorphia)
Projected from a reference pathway through KEGG orthologs, so not all of it need apply to this organism.
Class: Human Diseases > Cancer: overview

It has been estimated that exposure to environmental chemical carcinogens may contribute significantly to the causation of a sizable fraction, perhaps a majority, of human cancers. Human carcinogens act through a variety of genotoxic and non-genotoxic mechanisms. Genotoxic carcinogens can attack biological macromolecules such as DNA and RNA either directly or indirectly through metabolism, resulting in the formation of adducts with these macromolecules. If DNA adducts escape cellular repair mechanisms and persist, they may lead to miscoding, resulting in permanent mutations. Mutations cause an undefined number of cell changes, translated into aberrant protein expression and in changes in cell cycle control.

## Genes
- 100027666: arylamine N-acetyltransferase 1-like [K00622; EC 2.3.1.5]
- 100029908: cytochrome P450 1A2 [K07409; EC 1.14.14.1]
- SULT1A1 (100013048): sulfotransferase 1A1 [K01014; EC 2.8.2.1]
- CYP1A1 (100029871): cytochrome P450 1A1 [K07408; EC 1.14.14.1]
- CYP1B1 (100011610): cytochrome P450 1B1 [K07410; EC 1.14.14.1]
- 100023204: cytochrome P450 2C19-like [K07413; EC 1.14.14.1]
- 100023235: cytochrome P450 2C19-like [K07413; EC 1.14.14.1]
- 100023149: cytochrome P450 2C19-like [K07413; EC 1.14.14.1]
- 100026569: cytochrome P450 2C19-like [K07413; EC 1.14.14.1]
- 100026598: cytochrome P450 2C23-like [K07413; EC 1.14.14.1]
- 100026637: cytochrome P450 2C23-like [K07413; EC 1.14.14.1]
- 100028608: cytochrome P450 2C23-like [K07413; EC 1.14.14.1]
- 100020348: cytochrome P450 2C23-like [K07413; EC 1.14.14.1]
- 100026618: cytochrome P450 2C23-like [K07413; EC 1.14.14.1]
- EPHX1 (100025778): epoxide hydrolase 1 [K01253; EC 3.3.2.9]
- GSTM1 (100030124): glutathione S-transferase Mu 1 [K00799; EC 2.5.1.18]
- GSTT2B (100016032): glutathione S-transferase theta 2B [K00799; EC 2.5.1.18]
- MGST1 (100011354): microsomal glutathione S-transferase 1 [K00799; EC 2.5.1.18]
- 100022188: glutathione S-transferase omega-1-like [K00799; EC 2.5.1.18]
- 100014035: glutathione S-transferase-like [K00799; EC 2.5.1.18]
- GSTA3 (100017050): glutathione S-transferase-like [K00799; EC 2.5.1.18]
- GSTA4 (100017091): glutathione S-transferase A4 [K00799; EC 2.5.1.18]
- MGST3 (100012866): microsomal glutathione S-transferase 3 [K00799; EC 2.5.1.18]
- GSTM3 (100033072): glutathione S-transferase Mu 3 [K00799; EC 2.5.1.18]
- 100022164: glutathione S-transferase omega-1-like [K00799; EC 2.5.1.18]
- MGST2 (100027420): microsomal glutathione S-transferase 2 [K00799; EC 2.5.1.18]
- 100016934: glutathione S-transferase alpha I-like [K00799; EC 2.5.1.18]
- GSTA3 (100017013): glutathione S-transferase-like [K00799; EC 2.5.1.18]
- 100015886: glutathione S-transferase theta-4-like [K00799; EC 2.5.1.18]
- GSTP1 (100618766): glutathione S-transferase pi 1 [K23790; EC 2.5.1.18]
- GSTK1 (100011709): glutathione S-transferase kappa 1 [K13299; EC 2.5.1.18]
- 103105104: glutathione S-transferase kappa 1-like [K13299; EC 2.5.1.18]
- HPGDS (100016454): hematopoietic prostaglandin [K04097; EC 5.3.99.2, 2.5.1.18]
- 100018596: 3-beta-hydroxysteroid sulfotransferase-like [K11822; EC 2.8.2.14]
- 100018631: 3-beta-hydroxysteroid sulfotransferase-like [K11822; EC 2.8.2.14]
- 100013238: cytochrome P450 3A4-like [K07424; EC 1.14.14.1]
- 100010783: cytochrome P450 3A4-like [K07424; EC 1.14.14.1]
- 100013114: cytochrome P450 3A24-like [K07424; EC 1.14.14.1]
- 100010698: cytochrome P450 3A4-like [K07424; EC 1.14.14.1]
- 100010745: cytochrome P450 3A4-like [K07424; EC 1.14.14.1]
- 100010820: cytochrome P450 3A4-like [K07424; EC 1.14.14.1]
- PTGS2 (100024802): prostaglandin-endoperoxide synthase 2 [K11987; EC 1.14.99.1]
- 100015233: carbonyl reductase [NADPH] 1-like [K00079; EC 1.1.1.184, 1.1.1.189, 1.1.1.197]
- 100015103: carbonyl reductase [NADPH] 1-like [K00079; EC 1.1.1.184, 1.1.1.189, 1.1.1.197]
- 100015187: carbonyl reductase [NADPH] 1-like [K00079; EC 1.1.1.184, 1.1.1.189, 1.1.1.197]
- UGT2A1 (100010818): UDP-glucuronosyltransferase 2A1 [K00699; EC 2.4.1.17]
- 100025642: UDP-glucuronosyltransferase 1-1-like [K00699; EC 2.4.1.17]
- 100025419: UDP-glucuronosyltransferase 1-7-like [K00699; EC 2.4.1.17]
- 100025445: UDP-glucuronosyltransferase 1-7-like [K00699; EC 2.4.1.17]
- 100025470: UDP-glucuronosyltransferase 1-7-like [K00699; EC 2.4.1.17]
- 100015828: cytochrome P450 2E1 [K07415; EC 1.14.14.-]

## Compounds on the reference map, across all species
Hydrogen peroxide; Naphthalene-1,2-diol; N-Acetoxy-4-aminobiphenyl; N-Hydroxy-4-aminobiphenyl; Chromium; Ethylene; Ethylene oxide; 1,2-Dichloroethane; Chloroacetaldehyde; Vinyl chloride; Aflatoxin B1; Melphalan; Benzo[a]pyrene; Thiotepa; 4-Aminobiphenyl; 9-Hydroxybenzo[a]pyrene; N-Nitrosodimethylamine; 1,2-Naphthoquinone; Benzo[a]pyrene-9,10-oxide; Benzo[a]pyrene-7,8-oxide; Benzo[a]pyrene-4,5-oxide; Benzo[a]pyrene-7,8-dihydrodiol; Benzo[a]pyrene-7,8-dihydrodiol-9,10-oxide; 9-Hydroxybenzo[a]pyrene-4,5-oxide; 4,5-Dihydro-4-hydroxy-5-S-glutathionyl-benzo[a]pyrene; 7,8-Dihydro-7-hydroxy-8-S-glutathionyl-benzo[a]pyrene; Glutathione episulfonium ion; 2-Amino-1-methyl-6-phenylimidazo[4,5-b]pyridine; 4-(N-Nitrosomethylamino)-1-(3-pyridyl)-1-butanone; Hydroxyl radical; Sulfur mustard; 2-Amino-3-methylimidazo[4,5-f]quinoline; MeIQx; 7,12-Dimethylbenz[a]anthracene; 1a,11b-Dihydro-4,9-dimethylbenz[a]anthra[3,4-b]oxirene; trans-3,4-Dihydro-3,4-dihydroxy-7,12-dimethylbenz[a]anthracene; Sudan I; (1aalpha,2beta,3alpha,11calpha)-1a,2,3,11c-Tetrahydro-6,11-dimethylbenzo[6,7]phenanthro[3,4-b]oxirene-2,3-diol; 7-Hydroxymethyl-12-methylbenz[a]anthracene; 7-Hydroxymethyl-12-methylbenz[a]anthracene sulfate; 4-[(Hydroxymethyl)nitrosoamino]-1-(3-pyridinyl)-1-butanone; 4-(Nitrosoamino)-1-(3-pyridinyl)-1-butanone; 4-Hydroxy-1-(3-pyridinyl)-1-butanone; 4-Hydroxy-4-(methylnitrosoamino)-1-(3-pyridinyl)-1-butanone; 4-Oxo-1-(3-pyridyl)-1-butanone; N-Nitrosomethanamine; 3-Succinoylpyridine; 4-(Methylnitrosamino)-1-(3-pyridyl)-1-butanol; 1-(Methylnitrosoamino)-4-(3-pyridinyl)-1,4-butanediol; 5-(3-Pyridyl)-2-hydroxytetrahydrofuran; gamma-Hydroxy-3-pyridinebutanoate; alpha-[3-[(Hydroxymethyl)nitrosoamino]propyl]-3-pyridinemethanol; alpha-[3-(Nitrosoamino)propyl]-3-pyridinemethanol; 1-(3-Pyridinyl)-1,4-butanediol; Aflatoxin B1-exo-8,9-epoxide; 4-(Methylnitrosamino)-1-(1-oxido-3-pyridinyl)-1-butanone; 4-(Methylnitrosamino)-1-(3-pyridyl-N-oxide)-1-butanol; 4-(Methylnitrosamino)-1-(3-pyridyl)-1-butanol glucuronide; NNAL-N-glucuronide; 1-Phenylazo-2,6-dihydroxynaphthalene; 1-(4-Hydroxyphenylazo)-2-naphthol; 1-(4-Hydroxyphenylazo)-naphthalene-2,6-diol; 1-(3,4-Dihydroxyphenylazo)-2-naphthol; Benzenediazonium; 4-Acetylaminobiphenyl; 2-Hydroxyamino-1-methyl-6-phenylimidazo[4,5-b]pyridine; 2-Acetoxyamino-1-methyl-6-phenylimidazo[4,5-b]pyridine; N-Sulfonyloxy-PhIP; N-Hydroxy-IQ; N-Acetoxy-IQ; N-Hydroxy-MeIQx; N-Acetoxy-MeIQx; alpha-Hydroxy-NDMA; Methyldiazonium ion; Chloroethylene oxide; S-(2-Chloroethyl)glutathione; 1,2-Dichloroethanol; Methyldiazohydroxide

## Related pathways
- Metabolism of xenobiotics by cytochrome P450; Colorectal cancer; Renal cell carcinoma; Prostate cancer; Bladder cancer; Acute myeloid leukemia; Small cell lung cancer; Non-small cell lung cancer; Breast cancer; Hepatocellular carcinoma; Gastric cancer
